Molybdopterin biosynthesis in Methylobacterium nodulans ORS 2060

Genome GCF_000022085.1 (Alphaproteobacteria); 12 of 12 orthologous groups present.

- ModA, ABC-type molybdate transport system, periplasmic component (COG0725): MNOD_RS13135 (WP_085984940.1, 267 aa), MNOD_RS15500 (WP_015929870.1, 244 aa), MNOD_RS17275 (WP_015930223.1, 263 aa), MNOD_RS17860 (WP_050783360.1, 263 aa)
- ModB, ABC-type molybdate transport system, permease component (COG4149): MNOD_RS17625 (WP_043751477.1, 229 aa)
- ModC, ABC-type molybdate transport system, ATPase component (COG4148): MNOD_RS17630 (WP_015930290.1, 367 aa)
- MoaA, GTP 3',8-cyclase MoaA (COG2896; EC 4.1.99.22): MNOD_RS10230 (WP_015928794.1, 340 aa), MNOD_RS31685 (WP_015933042.1, 346 aa)
  GTP + AH2 + S-adenosyl-L-methionine = (8S)-3',8-cyclo-7,8-dihydroguanosine 5'-triphosphate + 5'-deoxyadenosine + L-methionine + A + H(+)
- MoaC, Molybdenum cofactor biosynthesis enzyme MoaC (COG0315; EC 4.6.1.17): MNOD_RS26400 (WP_015932024.1, 160 aa)
  (8S)-3',8-cyclo-7,8-dihydroguanosine 5'-triphosphate = cyclic pyranopterin phosphate + diphosphate
- MoaE, Molybdopterin synthase catalytic subunit MoaE (COG0314; EC 2.8.1.12): MNOD_RS03600 (WP_015927477.1, 151 aa)
  2 [molybdopterin-synthase sulfur-carrier protein]-C-terminal-Gly-aminoethanethioate + cyclic pyranopterin phosphate + H2O = molybdopterin + 2 [molybdopterin-synthase sulfur-carrier protein]-C-terminal Gly-Gly + 2 H(+)
- MoaD, Molybdopterin synthase sulfur carrier subunit MoaD (COG1977; EC 2.8.1.12): MNOD_RS17575 (WP_015930278.1, 83 aa)
  2 [molybdopterin-synthase sulfur-carrier protein]-C-terminal-Gly-aminoethanethioate + cyclic pyranopterin phosphate + H2O = molybdopterin + 2 [molybdopterin-synthase sulfur-carrier protein]-C-terminal Gly-Gly + 2 H(+)
- MobA, Molybdopterin-guanine dinucleotide biosynthesis protein A (COG0746; EC 2.7.7.77): MNOD_RS34550 (WP_198157675.1, 208 aa)
  Mo-molybdopterin + GTP + H(+) = Mo-molybdopterin guanine dinucleotide + diphosphate
- MobB, Molybdopterin-guanine dinucleotide biosynthesis adapter protein (COG1763): MNOD_RS24740 (WP_015931692.1, 179 aa)
- ThiF, Molybdopterin biosynthesis adenylyltransferase (COG0476; EC 2.7.7.80): MNOD_RS22370 (WP_015931243.1, 263 aa)
  [molybdopterin-synthase sulfur-carrier protein]-C-terminal Gly-Gly + ATP + H(+) = [molybdopterin-synthase sulfur-carrier protein]-C-terminal Gly-Gly-AMP + diphosphate
- MoeA, Molybdopterin Mo-transferase (COG0303; EC 2.10.1.1): MNOD_RS08460 (WP_015928438.1, 341 aa), MNOD_RS10220 (WP_015928791.1, 419 aa), MNOD_RS24735 (WP_015931691.1, 417 aa), MNOD_RS24745 (WP_015931693.1, 659 aa), MNOD_RS24750 (WP_043749359.1, 365 aa), MNOD_RS26405 (WP_015932025.1, 407 aa)
  adenylyl-molybdopterin + molybdate = Mo-molybdopterin + AMP + H(+)
- MoaB, Molybdopterin adenylyltransferase MoaB/MogA (COG0521; EC 2.7.7.75): MNOD_RS10225 (WP_015928793.1, 175 aa), MNOD_RS28735 (WP_015932491.1, 181 aa)
  molybdopterin + ATP + H(+) = adenylyl-molybdopterin + diphosphate
